# Methane metabolism - Actinacidiphila glaucinigra
KEGG pathway agla00680
Organism: Actinacidiphila glaucinigra (Prokaryotes > Bacteria > Actinomycetota > Actinacidiphila)
The steps and any description are KEGG's general ones. This genome's genes are matched to them by orthology.
Class: Metabolism > Energy metabolism

Serine biosynthesis, glycerate-3P => serine (module M00020, complete in this genome)
Step 1: 3-Phospho-D-glycerate => 3-Phosphonooxypyruvate. 3-Phospho-D-glycerate + NAD+ <=> 3-Phosphonooxypyruvate + NADH + H+ (R01513, EC 1.1.1.95). Catalysed by D-3-phosphoglycerate dehydrogenase / 2-oxoglutarate reductase: serA (OIE69_14040).
Step 2: 3-Phosphonooxypyruvate => O-Phospho-L-serine. O-Phospho-L-serine + 2-Oxoglutarate <=> 3-Phosphonooxypyruvate + L-Glutamate (R04173, EC 2.6.1.52). Catalysed by phosphoserine aminotransferase: serC (OIE69_22810).
Step 3: O-Phospho-L-serine => L-Serine. O-Phospho-L-serine + H2O <=> L-Serine + Orthophosphate (R00582, EC 3.1.3.3). Catalysed by phosphoserine phosphatase: OIE69_20445, serB (OIE69_30250), OIE69_37230.

F420 biosynthesis, archaea (module M00378, partly present)
Step 1: 5-Amino-6-(1-D-ribitylamino)uracil => 5-Amino-5-(4-hydroxybenzyl)-6-(D-ribitylimino)-5,6-dihydrouracil. 5-Amino-6-(1-D-ribitylamino)uracil + L-Tyrosine + S-Adenosyl-L-methionine <=> 5-Amino-5-(4-hydroxybenzyl)-6-(D-ribitylimino)-5,6-dihydrouracil + Iminoglycine + L-Methionine + 5'-Deoxyadenosine (R12161, EC 2.5.1.147). Catalysed by FO synthase: OIE69_23170.
Step 2: 5-Amino-5-(4-hydroxybenzyl)-6-(D-ribitylimino)-5,6-dihydrouracil => 7,8-Didemethyl-8-hydroxy-5-deazariboflavin. 5-Amino-5-(4-hydroxybenzyl)-6-(D-ribitylimino)-5,6-dihydrouracil + S-Adenosyl-L-methionine <=> 7,8-Didemethyl-8-hydroxy-5-deazariboflavin + Ammonia + L-Methionine + 5'-Deoxyadenosine (R12162, EC 4.3.1.32). Catalysed by FO synthase: OIE69_23170.
Step 3: New starting compound: (2S)-2-Phospholactate => (2S)-Lactyl-2-diphospho-5'-guanosine. (2S)-2-Phospholactate + GTP <=> (2S)-Lactyl-2-diphospho-5'-guanosine + Diphosphate (R09397, EC 2.7.7.68). Catalysed by 2-phospho-L-lactate/phosphoenolpyruvate guanylyltransferase: cofC (OIE69_13805).
Step 4: (2S)-Lactyl-2-diphospho-5'-guanosine + 7,8-Didemethyl-8-hydroxy-5-deazariboflavin => Coenzyme F420-0. 7,8-Didemethyl-8-hydroxy-5-deazariboflavin + (2S)-Lactyl-2-diphospho-5'-guanosine <=> Coenzyme F420-0 + GMP (R09398, EC 2.7.8.28). Catalysed by LPPG:FO 2-phospho-L-lactate transferase: cofD (OIE69_24375).
Step 5: Coenzyme F420-0 => Coenzyme F420-1. Coenzyme F420-0 + GTP + L-Glutamate <=> Coenzyme F420-1 + GDP + Orthophosphate (R09399, EC 6.3.2.31). Catalysed by dehydro coenzyme F420 reductase / coenzyme F420-0:L-glutamate ligase / coenzyme F420-1:gamma-L-glutamate ligase: OIE69_24370.
Step 6: Coenzyme F420-1 => Coenzyme F420. Coenzyme F420-1 + GTP + L-Glutamate <=> Coenzyme F420 + GDP + Orthophosphate (R09400, EC 6.3.2.34). Catalysed by dehydro coenzyme F420 reductase / coenzyme F420-0:L-glutamate ligase / coenzyme F420-1:gamma-L-glutamate ligase: OIE69_24370.

Formaldehyde assimilation, serine pathway (module M00346, partly present)
Step 1: Glycine => L-Serine. 5,10-Methylenetetrahydrofolate + Glycine + H2O <=> Tetrahydrofolate + L-Serine (R00945, EC 2.1.2.1). Catalysed by glycine hydroxymethyltransferase: OIE69_08210, OIE69_14225, OIE69_14740, OIE69_17155, OIE69_41110.
Step 2: L-Serine => Hydroxypyruvate. Reaction R00588. No gene is listed for this step.
Step 3: Hydroxypyruvate => D-Glycerate. Reaction R01388. No gene is listed for this step.
Step 4: D-Glycerate => 2-Phospho-D-glycerate. Reaction R08572. No gene is listed for this step.
Step 5: 2-Phospho-D-glycerate <=> Phosphoenolpyruvate. 2-Phospho-D-glycerate <=> Phosphoenolpyruvate + H2O (R00658, EC 4.2.1.11). Catalysed by enolase 1/2/3: eno (OIE69_24030).
Step 6: Phosphoenolpyruvate => Oxaloacetate. Orthophosphate + Oxaloacetate <=> H2O + Phosphoenolpyruvate + CO2 (R00345, EC 4.1.1.31). Catalysed by phosphoenolpyruvate carboxylase: ppc (OIE69_23850).
Step 7: Oxaloacetate => (S)-Malate. (S)-Malate + NAD+ <=> Oxaloacetate + NADH + H+ (R00342, EC 1.1.1.37). Catalysed by malate dehydrogenase: OIE69_17175.
Step 8: (S)-Malate => L-Malyl-CoA. Reaction R01256. No gene is listed for this step.
Step 9: L-Malyl-CoA => Glyoxylate. L-Malyl-CoA <=> Acetyl-CoA + Glyoxylate (R00473, EC 4.1.3.24). Catalysed by malyl-CoA/(S)-citramalyl-CoA lyase: OIE69_13955.
Step 10: Glyoxylate => Glycine. Reaction R00588. No gene is listed for this step.

Coenzyme M biosynthesis (module M00358, partly present)
Step 1: Phosphoenolpyruvate => (2R)-O-Phospho-3-sulfolactate. (2R)-O-Phospho-3-sulfolactate <=> Sulfite + Phosphoenolpyruvate (R07476, EC 4.4.1.19). Catalysed by phosphosulfolactate synthase: OIE69_41215.
Step 2: (2R)-O-Phospho-3-sulfolactate => (2R)-3-Sulfolactate. (2R)-O-Phospho-3-sulfolactate + H2O <=> (2R)-3-Sulfolactate + Orthophosphate (R05789, EC 3.1.3.71). Catalysed by 2-phosphosulfolactate phosphatase: OIE69_19120, OIE69_41225.
Step 3: (2R)-3-Sulfolactate => 3-Sulfopyruvate. (2R)-3-Sulfolactate + NAD+ <=> 3-Sulfopyruvate + NADH + H+ (R07136, EC 1.1.1.37). Catalysed by malate dehydrogenase: OIE69_17175.
Step 4: 3-Sulfopyruvate => Sulfoacetaldehyde. Reaction R05774. No gene is listed for this step.
Step 5: Sulfoacetaldehyde => Coenzyme M. Reaction R09153. No gene is listed for this step.

Formaldehyde assimilation, ribulose monophosphate pathway (module M00345, partly present)
Step 1: D-Ribulose 5-phosphate + Formaldehyde => D-arabino-Hex-3-ulose 6-phosphate. Reaction R05338. No gene is listed for this step.
Step 2: D-arabino-Hex-3-ulose 6-phosphate => D-Fructose 6-phosphate. Reaction R05339. No gene is listed for this step.
Step 3: D-Fructose 6-phosphate => D-Fructose 1,6-bisphosphate. ATP + D-Fructose 6-phosphate <=> ADP + D-Fructose 1,6-bisphosphate (R00756, EC 2.7.1.11). Catalysed by ATP-dependent phosphofructokinase / diphosphate-dependent phosphofructokinase: OIE69_14470, OIE69_28695, OIE69_34625.
Step 4: D-Fructose 1,6-bisphosphate <=> D-Glyceraldehyde 3-phosphate. D-Fructose 1,6-bisphosphate <=> Glycerone phosphate + D-Glyceraldehyde 3-phosphate (R01068, EC 4.1.2.13). Catalysed by fructose-bisphosphate aldolase, class II: fbaA (OIE69_21720), OIE69_37915.

Further reactions
  Acetate <=> Acetyl phosphate. ATP + Acetate <=> ADP + Acetyl phosphate (R00315, EC 2.7.2.1). Catalysed by acetate kinase: OIE69_14480.
  Acetyl phosphate <=> Acetyl-CoA. Acetyl-CoA + Orthophosphate <=> CoA + Acetyl phosphate (R00230, EC 2.3.1.8). Catalysed by phosphate acetyltransferase: pta (OIE69_14475).
  Acetate <=> Acetyl-CoA. ATP + Acetate + CoA <=> AMP + Diphosphate + Acetyl-CoA (R00235, EC 6.2.1.1). Catalysed by acetyl-CoA synthetase: OIE69_11325, acs (OIE69_19620), acsA (OIE69_42205).
  D-Fructose 1,6-bisphosphate => D-Fructose 6-phosphate. D-Fructose 1,6-bisphosphate + H2O <=> D-Fructose 6-phosphate + Orthophosphate (R00762, EC 3.1.3.11). Catalysed by fructose-1,6-bisphosphatase II: glpX (OIE69_16295).
  L-Serine => 5,10-Methylenetetrahydromethanopterin. L-Serine + 5,6,7,8-Tetrahydromethanopterin <=> 5,10-Methylenetetrahydromethanopterin + Glycine + H2O (R09099, EC 2.1.2.1). Catalysed by glycine hydroxymethyltransferase: OIE69_08210, OIE69_14225, OIE69_14740, OIE69_17155, OIE69_41110.
  2-Phospho-D-glycerate <=> 3-Phospho-D-glycerate (R01518, EC 5.4.2.11). Catalysed by 2,3-bisphosphoglycerate-dependent phosphoglycerate mutase: OIE69_19060.
  Phosphoenolpyruvate => Enolpyruvoyl-2-diphospho-5'-guanosine. Phosphoenolpyruvate + GTP <=> Enolpyruvoyl-2-diphospho-5'-guanosine + Diphosphate (R12646, EC 2.7.7.105). Catalysed by 2-phospho-L-lactate/phosphoenolpyruvate guanylyltransferase: cofC.
  Enolpyruvoyl-2-diphospho-5'-guanosine + 7,8-Didemethyl-8-hydroxy-5-deazariboflavin => Dehydro coenzyme F420-0. Enolpyruvoyl-2-diphospho-5'-guanosine + 7,8-Didemethyl-8-hydroxy-5-deazariboflavin <=> GMP + Dehydro coenzyme F420-0 (R12648, EC 2.7.8.28). Catalysed by LPPG:FO 2-phospho-L-lactate transferase: cofD.
  Dehydro coenzyme F420-0 => Coenzyme F420-0. Coenzyme F420-0 + FMN <=> Dehydro coenzyme F420-0 + Reduced FMN (R12720, EC 1.3.8.17). Catalysed by dehydro coenzyme F420 reductase / coenzyme F420-0:L-glutamate ligase / coenzyme F420-1:gamma-L-glutamate ligase: OIE69_24370.
  Formate => CO2. Formate + NAD+ <=> H+ + CO2 + NADH (R00519, EC 1.17.1.9). Catalysed by formate dehydrogenase major subunit: fdhF (OIE69_09960), fdnG (OIE69_38520); formate dehydrogenase iron-sulfur subunit: OIE69_09965, OIE69_38515; formate dehydrogenase subunit delta: OIE69_09955; formate dehydrogenase subunit gamma: OIE69_09970.
  Formaldehyde => Formate. Formaldehyde + NAD+ + H2O <=> Formate + NADH + H+ (R00604, EC 1.2.1.46). Catalysed by glutathione-independent formaldehyde dehydrogenase: OIE69_36980.
  S-(Hydroxymethyl)glutathione => S-Formylglutathione. S-(Hydroxymethyl)glutathione + NAD+ <=> S-Formylglutathione + NADH + H+ (R06983, EC 1.1.1.284). Catalysed by S-(hydroxymethyl)glutathione dehydrogenase / alcohol dehydrogenase: OIE69_27665, OIE69_30815.

Modules complete in this genome
  Serine biosynthesis, glycerate-3P => serine (M00020)
